Pathway: Folate biosynthesis - Hartmannibacter diazotrophicus
KEGG pathway hdi00790
Organism: Hartmannibacter diazotrophicus (Prokaryotes > Bacteria > Alphaproteobacteria > Hartmannibacter)
Projected from a reference pathway through KEGG orthologs, so not all of it need apply to this organism.
Class: Metabolism > Metabolism of cofactors and vitamins

## Tetrahydrofolate biosynthesis, GTP => THF (module M00126, complete in this genome)
Step 1: GTP => Formamidopyrimidine nucleoside triphosphate. GTP + H2O <=> Formamidopyrimidine nucleoside triphosphate (R00428, EC 3.5.4.16). Catalysed by GTP cyclohydrolase IA: folE (HDIA_1895).
Step 2: Formamidopyrimidine nucleoside triphosphate => 2,5-Diaminopyrimidine nucleoside triphosphate. Formamidopyrimidine nucleoside triphosphate + H2O <=> 2,5-Diaminopyrimidine nucleoside triphosphate + Formate (R05046, EC 3.5.4.16). Catalysed by GTP cyclohydrolase IA: folE.
Step 3: 2,5-Diaminopyrimidine nucleoside triphosphate <=> 2,5-Diamino-6-(5'-triphosphoryl-3',4'-trihydroxy-2'-oxopentyl)-amino-4-oxopyrimidine (R05048, EC 3.5.4.16). Catalysed by GTP cyclohydrolase IA: folE.
Step 4: 2,5-Diamino-6-(5'-triphosphoryl-3',4'-trihydroxy-2'-oxopentyl)-amino-4-oxopyrimidine => 7,8-Dihydroneopterin 3'-triphosphate. 7,8-Dihydroneopterin 3'-triphosphate + H2O <=> 2,5-Diamino-6-(5'-triphosphoryl-3',4'-trihydroxy-2'-oxopentyl)-amino-4-oxopyrimidine (R04639, EC 3.5.4.16). Catalysed by GTP cyclohydrolase IA: folE.
Step 5: 7,8-Dihydroneopterin 3'-triphosphate => Dihydroneopterin phosphate. Reaction R04638. No gene is listed for this step.
Step 6: Dihydroneopterin phosphate => 7,8-Dihydroneopterin. Reaction R04621. No gene is listed for this step.
  Alternative to steps 5-6: 7,8-Dihydroneopterin 3'-triphosphate => 7,8-Dihydroneopterin. 7,8-Dihydroneopterin 3'-triphosphate + 3 H2O <=> 7,8-Dihydroneopterin + 3 Orthophosphate (R04620, EC 3.1.3.1). Catalysed by alkaline phosphatase: phoA (HDIA_1923); alkaline phosphatase D: phoD (HDIA_3789), precursor.
Step 7: 7,8-Dihydroneopterin => 6-(Hydroxymethyl)-7,8-dihydropterin. 7,8-Dihydroneopterin <=> Glycolaldehyde + 6-(Hydroxymethyl)-7,8-dihydropterin (R03504, EC 4.1.2.25). Catalysed by 7,8-dihydroneopterin aldolase/epimerase/oxygenase: folB (HDIA_2300).
Step 8: 6-(Hydroxymethyl)-7,8-dihydropterin => 6-Hydroxymethyl-7,8-dihydropterin diphosphate. ATP + 6-(Hydroxymethyl)-7,8-dihydropterin <=> AMP + 6-Hydroxymethyl-7,8-dihydropterin diphosphate (R03503, EC 2.7.6.3). Catalysed by 2-amino-4-hydroxy-6-hydroxymethyldihydropteridine diphosphokinase: folK (HDIA_2299).
Step 9: From the product of step 7: 6-(Hydroxymethyl)-7,8-dihydropterin => Dihydropteroate. 6-(Hydroxymethyl)-7,8-dihydropterin + 4-Aminobenzoate <=> Dihydropteroate + H2O (R03066, EC 2.5.1.15). Catalysed by dihydropteroate synthase: folP (HDIA_2301).
Step 10: From the product of step 8: 6-Hydroxymethyl-7,8-dihydropterin diphosphate => Dihydropteroate. 6-Hydroxymethyl-7,8-dihydropterin diphosphate + 4-Aminobenzoate <=> Diphosphate + Dihydropteroate (R03067, EC 2.5.1.15). Catalysed by dihydropteroate synthase: folP.
Step 11: Dihydropteroate => Dihydrofolate. ATP + Dihydropteroate + L-Glutamate <=> ADP + Orthophosphate + Dihydrofolate (R02237, EC 6.3.2.12, 6.3.2.17). Catalysed by dihydrofolate synthase / folylpolyglutamate synthase: fgs (HDIA_4587).
Step 12: Dihydrofolate <=> Tetrahydrofolate. Tetrahydrofolate + NAD+ <=> Dihydrofolate + NADH + H+ (R00936, EC 1.5.1.3). Catalysed by dihydrofolate reductase: dhfrIII (HDIA_2877). Alternatively: Tetrahydrofolate + NADP+ <=> Dihydrofolate + NADPH + H+ (R00939, EC 1.5.1.3). Catalysed by dihydrofolate reductase: dhfrIII.

## Further reactions
  GTP => 2,5-Diamino-6-(5-phospho-D-ribosylamino)pyrimidin-4(3H)-one. GTP + 4 H2O <=> Formate + 2,5-Diamino-6-(5-phospho-D-ribosylamino)pyrimidin-4(3H)-one + 2 Orthophosphate (R00425, EC 3.5.4.25). Catalysed by 3,4-dihydroxy 2-butanone 4-phosphate synthase / GTP cyclohydrolase II: ribBA_1 (HDIA_0081).
  7-Cyano-7-carbaguanine => 7-Aminomethyl-7-carbaguanine. 7-Aminomethyl-7-carbaguanine + 2 NADP+ <=> 7-Cyano-7-carbaguanine + 2 NADPH + 2 H+ (R07605, EC 1.7.1.13). Catalysed by 7-cyano-7-deazaguanine reductase: queF (HDIA_1529).
  GTP => (8S)-3',8-Cyclo-7,8-dihydroguanosine 5'-triphosphate. GTP + S-Adenosyl-L-methionine + Reduced acceptor <=> (8S)-3',8-Cyclo-7,8-dihydroguanosine 5'-triphosphate + 5'-Deoxyadenosine + L-Methionine + Acceptor (R09394, EC 4.1.99.22). Catalysed by GTP 3',8-cyclase: moaA (HDIA_2904).
  (8S)-3',8-Cyclo-7,8-dihydroguanosine 5'-triphosphate => Precursor Z. (8S)-3',8-Cyclo-7,8-dihydroguanosine 5'-triphosphate + H2O <=> Precursor Z + Diphosphate (R11372, EC 4.6.1.17). Catalysed by cyclic pyranopterin monophosphate synthase: moaC (HDIA_1513).
  7,8-Dihydroneopterin => 7,8-Dihydroxanthopterin. 7,8-Dihydroneopterin + Oxygen <=> 7,8-Dihydroxanthopterin + Formate + Glycolaldehyde (R11037, EC 1.13.11.81). Catalysed by 7,8-dihydroneopterin aldolase/epimerase/oxygenase: folB.
  7,8-Dihydroneopterin <=> 7,8-Dihydromonapterin (R11073, EC 5.1.99.8). Catalysed by 7,8-dihydroneopterin aldolase/epimerase/oxygenase: folB.
  Dihydrofolate <=> Folate. Dihydrofolate + NAD+ <=> Folate + NADH + H+ (R02235, EC 1.5.1.3). Catalysed by dihydrofolate reductase: dhfrIII.
  Folate => Tetrahydrofolate. Tetrahydrofolate + 2 NAD+ <=> Folate + 2 NADH + 2 H+ (R00937, EC 1.5.1.3). Catalysed by dihydrofolate reductase: dhfrIII.
  Tetrahydrofolate <=> THF-L-glutamate. ATP + Tetrahydrofolate + L-Glutamate <=> ADP + Orthophosphate + THF-L-glutamate (R00942, EC 6.3.2.17). Catalysed by dihydrofolate synthase / folylpolyglutamate synthase: fgs.
  Folate => Tetrahydrofolate. Tetrahydrofolate + 2 NADP+ <=> Folate + 2 NADPH + 2 H+ (R00940, EC 1.5.1.3). Catalysed by dihydrofolate reductase: dhfrIII.
  Dihydrofolate <=> Folate. Dihydrofolate + NADP+ <=> Folate + NADPH + H+ (R02236, EC 1.5.1.3). Catalysed by dihydrofolate reductase: dhfrIII.
  4a-Hydroxytetrahydrobiopterin => Dihydrobiopterin. 4a-Hydroxytetrahydrobiopterin <=> Dihydrobiopterin + H2O (R04734, EC 4.2.1.96). Catalysed by 4a-hydroxytetrahydrobiopterin dehydratase: HDIA_2308.
  7,8-Dihydrobiopterin => Tetrahydrobiopterin. Tetrahydrobiopterin + NADP+ <=> 7,8-Dihydrobiopterin + NADPH + H+ (R11765, EC 1.5.1.3). Catalysed by dihydrofolate reductase: dhfrIII.
  Chorismate => 4-Amino-4-deoxychorismate. Chorismate + L-Glutamine <=> 4-Amino-4-deoxychorismate + L-Glutamate (R01716, EC 2.6.1.85). Catalysed by para-aminobenzoate synthetase component II: pabA (HDIA_2356); para-aminobenzoate synthetase component I: pabB (HDIA_2355).
  5,6,7,8-Tetrahydromethanopterin => Tetrahydrosarcinapterin. ATP + 5,6,7,8-Tetrahydromethanopterin + L-Glutamate <=> ADP + Orthophosphate + Tetrahydrosarcinapterin (R09594, EC 6.3.2.33). Catalysed by tetrahydromethanopterin:alpha-L-glutamate ligase: lysX (HDIA_2313).
  7,8-Dihydromethanopterin => 5,6,7,8-Tetrahydromethanopterin. 5,6,7,8-Tetrahydromethanopterin + Acceptor <=> 7,8-Dihydromethanopterin + Reduced acceptor (R10802, EC 1.5.99.15). Catalysed by dihydromethanopterin reductase (acceptor): HDIA_2296.
  5-Phospho-alpha-D-ribose 1-diphosphate + 4-Hydroxybenzoate => 4-(beta-D-Ribofuranosyl)phenol 5'-phosphate. 5-Phospho-alpha-D-ribose 1-diphosphate + 4-Hydroxybenzoate <=> 4-(beta-D-Ribofuranosyl)phenol 5'-phosphate + CO2 + Diphosphate (R11102, EC 2.4.2.54). Catalysed by beta-ribofuranosylaminobenzene 5'-phosphate synthase: HDIA_2309.
  THF-polyglutamate <=> THF-polyglutamate. ATP + THF-polyglutamate(n) + L-Glutamate <=> ADP + Orthophosphate + THF-polyglutamate(n+1) (R04241, EC 6.3.2.17). Catalysed by dihydrofolate synthase / folylpolyglutamate synthase: fgs.

## Other genes on the map
  [EC:3.1.3.1]

## Modules complete in this genome
  Tetrahydrofolate biosynthesis, GTP => THF (M00126)
  Molybdenum cofactor biosynthesis, GTP => molybdenum cofactor (M00880)
